Organism: Rhizobacter terrae. Proteins placed by automatic annotation (unreviewed entries).

Sub-pathway: XMP from IMP
Step 1 of 1: IMP dehydrogenase (EC 1.1.1.205). Genes: guaB (DZC73_14965, A0A3N7JR20)
  IMP + NAD(+) + H2O = XMP + NADH + H(+) [RHEA:11708]

Pathway: XMP biosynthesis via de novo pathway (purine metabolism) in Rhizobacter terrae.
